Fatty acid oxidation in Nocardioides massiliensis GD13
Subsystem of AGORA2 Nocardioides massiliensis GD13, a genome-scale metabolic model of Nocardioides massiliensis GD13, version 2.01. It holds 9 reactions and 20 genes.
Reactions are grouped by the subsystem they have in other AGORA2 strains.

1. acetyl-CoA C-acyltransferase (butanoyl-CoA) (r), EC 2.3.1.16
   Acetyl-CoA + Butanoyl-CoA <-> 3-Oxohexanoyl-CoA + CoA  (cytoplasm)
   Genes: Nocardioides_massiliensis_GD13.RAST.CDS.3976 or Nocardioides_massiliensis_GD13.RAST.CDS.3844 or Nocardioides_massiliensis_GD13.RAST.CDS.163 or Nocardioides_massiliensis_GD13.RAST.CDS.3166 or Nocardioides_massiliensis_GD13.RAST.CDS.1096 or Nocardioides_massiliensis_GD13.RAST.CDS.4227 or Nocardioides_massiliensis_GD13.RAST.CDS.3170 or Nocardioides_massiliensis_GD13.RAST.CDS.3566 or Nocardioides_massiliensis_GD13.RAST.CDS.798 or Nocardioides_massiliensis_GD13.RAST.CDS.4199 or Nocardioides_massiliensis_GD13.RAST.CDS.2149 or Nocardioides_massiliensis_GD13.RAST.CDS.2248 or Nocardioides_massiliensis_GD13.RAST.CDS.1423 or Nocardioides_massiliensis_GD13.RAST.CDS.3208 or Nocardioides_massiliensis_GD13.RAST.CDS.2849 or Nocardioides_massiliensis_GD13.RAST.CDS.3566 or Nocardioides_massiliensis_GD13.RAST.CDS.2248 or Nocardioides_massiliensis_GD13.RAST.CDS.2149 or Nocardioides_massiliensis_GD13.RAST.CDS.2849 or Nocardioides_massiliensis_GD13.RAST.CDS.3208 or Nocardioides_massiliensis_GD13.RAST.CDS.4199 or Nocardioides_massiliensis_GD13.RAST.CDS.3166 or Nocardioides_massiliensis_GD13.RAST.CDS.3976 or Nocardioides_massiliensis_GD13.RAST.CDS.3844 or Nocardioides_massiliensis_GD13.RAST.CDS.163 or Nocardioides_massiliensis_GD13.RAST.CDS.1096

2. acetyl-CoA C-acyltransferase (hexanoyl-CoA) (r), EC 2.3.1.16
   Acetyl-CoA + Hexanoyl-CoA (n-C6:0CoA) <-> 3-Oxooctanoyl-CoA + CoA  (cytoplasm)
   Genes: Nocardioides_massiliensis_GD13.RAST.CDS.3166 or Nocardioides_massiliensis_GD13.RAST.CDS.163 or Nocardioides_massiliensis_GD13.RAST.CDS.3844 or Nocardioides_massiliensis_GD13.RAST.CDS.3976 or Nocardioides_massiliensis_GD13.RAST.CDS.1096 or Nocardioides_massiliensis_GD13.RAST.CDS.3170 or Nocardioides_massiliensis_GD13.RAST.CDS.3566 or Nocardioides_massiliensis_GD13.RAST.CDS.4227 or Nocardioides_massiliensis_GD13.RAST.CDS.3208 or Nocardioides_massiliensis_GD13.RAST.CDS.2849 or Nocardioides_massiliensis_GD13.RAST.CDS.1423 or Nocardioides_massiliensis_GD13.RAST.CDS.2149 or Nocardioides_massiliensis_GD13.RAST.CDS.2248 or Nocardioides_massiliensis_GD13.RAST.CDS.4199 or Nocardioides_massiliensis_GD13.RAST.CDS.798

3. acetyl-CoA C-acyltransferase (octanoyl-CoA) (r), EC 2.3.1.16
   Acetyl-CoA + Octanoyl-CoA (n-C8:0CoA) <-> 3-Oxodecanoyl-CoA + CoA  (cytoplasm)
   Genes: Nocardioides_massiliensis_GD13.RAST.CDS.4199 or Nocardioides_massiliensis_GD13.RAST.CDS.798 or Nocardioides_massiliensis_GD13.RAST.CDS.2149 or Nocardioides_massiliensis_GD13.RAST.CDS.2248 or Nocardioides_massiliensis_GD13.RAST.CDS.3208 or Nocardioides_massiliensis_GD13.RAST.CDS.2849 or Nocardioides_massiliensis_GD13.RAST.CDS.1423 or Nocardioides_massiliensis_GD13.RAST.CDS.4227 or Nocardioides_massiliensis_GD13.RAST.CDS.3170 or Nocardioides_massiliensis_GD13.RAST.CDS.3566 or Nocardioides_massiliensis_GD13.RAST.CDS.1096 or Nocardioides_massiliensis_GD13.RAST.CDS.3976 or Nocardioides_massiliensis_GD13.RAST.CDS.163 or Nocardioides_massiliensis_GD13.RAST.CDS.3844 or Nocardioides_massiliensis_GD13.RAST.CDS.3166

4. acetyl-CoA C-acyltransferase (decanoyl-CoA) (r), EC 2.3.1.16
   Acetyl-CoA + Decanoyl-CoA (n-C10:0CoA) <-> 3-Oxododecanoyl-CoA + CoA  (cytoplasm)
   Genes: Nocardioides_massiliensis_GD13.RAST.CDS.3166 or Nocardioides_massiliensis_GD13.RAST.CDS.3844 or Nocardioides_massiliensis_GD13.RAST.CDS.163 or Nocardioides_massiliensis_GD13.RAST.CDS.3976 or Nocardioides_massiliensis_GD13.RAST.CDS.1096 or Nocardioides_massiliensis_GD13.RAST.CDS.3566 or Nocardioides_massiliensis_GD13.RAST.CDS.3170 or Nocardioides_massiliensis_GD13.RAST.CDS.4227 or Nocardioides_massiliensis_GD13.RAST.CDS.1423 or Nocardioides_massiliensis_GD13.RAST.CDS.3208 or Nocardioides_massiliensis_GD13.RAST.CDS.2849 or Nocardioides_massiliensis_GD13.RAST.CDS.2248 or Nocardioides_massiliensis_GD13.RAST.CDS.2149 or Nocardioides_massiliensis_GD13.RAST.CDS.798 or Nocardioides_massiliensis_GD13.RAST.CDS.4199

5. acetyl-CoA C-acyltransferase (dodecanoyl-CoA) (r), EC 2.3.1.16
   Acetyl-CoA + Dodecanoyl-CoA (n-C12:0CoA) <-> 3-Oxotetradecanoyl-CoA + CoA  (cytoplasm)
   Genes: Nocardioides_massiliensis_GD13.RAST.CDS.1096 or Nocardioides_massiliensis_GD13.RAST.CDS.3976 or Nocardioides_massiliensis_GD13.RAST.CDS.163 or Nocardioides_massiliensis_GD13.RAST.CDS.3844 or Nocardioides_massiliensis_GD13.RAST.CDS.3166 or Nocardioides_massiliensis_GD13.RAST.CDS.798 or Nocardioides_massiliensis_GD13.RAST.CDS.4199 or Nocardioides_massiliensis_GD13.RAST.CDS.2248 or Nocardioides_massiliensis_GD13.RAST.CDS.2149 or Nocardioides_massiliensis_GD13.RAST.CDS.3208 or Nocardioides_massiliensis_GD13.RAST.CDS.1423 or Nocardioides_massiliensis_GD13.RAST.CDS.2849 or Nocardioides_massiliensis_GD13.RAST.CDS.4227 or Nocardioides_massiliensis_GD13.RAST.CDS.3566 or Nocardioides_massiliensis_GD13.RAST.CDS.3170

6. acetyl-CoA C-acyltransferase (tetradecanoyl-CoA) (r), EC 2.3.1.16
   Acetyl-CoA + Tetradecanoyl-CoA (n-C14:0CoA) <-> 3-oxopalmitoyl-CoA(4-) + CoA  (cytoplasm)
   Genes: Nocardioides_massiliensis_GD13.RAST.CDS.3566 or Nocardioides_massiliensis_GD13.RAST.CDS.3170 or Nocardioides_massiliensis_GD13.RAST.CDS.4227 or Nocardioides_massiliensis_GD13.RAST.CDS.3208 or Nocardioides_massiliensis_GD13.RAST.CDS.2849 or Nocardioides_massiliensis_GD13.RAST.CDS.1423 or Nocardioides_massiliensis_GD13.RAST.CDS.2248 or Nocardioides_massiliensis_GD13.RAST.CDS.2149 or Nocardioides_massiliensis_GD13.RAST.CDS.798 or Nocardioides_massiliensis_GD13.RAST.CDS.4199 or Nocardioides_massiliensis_GD13.RAST.CDS.3166 or Nocardioides_massiliensis_GD13.RAST.CDS.3844 or Nocardioides_massiliensis_GD13.RAST.CDS.163 or Nocardioides_massiliensis_GD13.RAST.CDS.3976 or Nocardioides_massiliensis_GD13.RAST.CDS.1096

7. Acetyl Coenzyme A Carboxylase, EC 6.4.1.2
   Acetyl-CoA + ATP + Bicarbonate -> ADP + H+ + Malonyl-CoA + phosphate  (cytoplasm)
   Genes: Nocardioides_massiliensis_GD13.RAST.CDS.664

8. Malonyl Coenzyme A-Acp Transacylase, EC 2.3.1.85
   acyl carrier protein + Malonyl-CoA <-> CoA + Malonyl-[acyl-carrier protein]  (cytoplasm)
   Genes: Nocardioides_massiliensis_GD13.RAST.CDS.2771 or Nocardioides_massiliensis_GD13.RAST.CDS.1500

9. Acetyl Coenzyme A Acp Transacylase, EC 2.3.1.38
   acyl carrier protein + Acetyl-CoA <-> Acetyl-ACP + CoA  (cytoplasm)
   Genes: Nocardioides_massiliensis_GD13.RAST.CDS.1501 and Nocardioides_massiliensis_GD13.RAST.CDS.1503

Genes: Nocardioides_massiliensis_GD13.RAST.CDS.3976, Nocardioides_massiliensis_GD13.RAST.CDS.3844, Nocardioides_massiliensis_GD13.RAST.CDS.163, Nocardioides_massiliensis_GD13.RAST.CDS.3166, Nocardioides_massiliensis_GD13.RAST.CDS.1096, Nocardioides_massiliensis_GD13.RAST.CDS.4227, Nocardioides_massiliensis_GD13.RAST.CDS.3170, Nocardioides_massiliensis_GD13.RAST.CDS.3566, Nocardioides_massiliensis_GD13.RAST.CDS.798, Nocardioides_massiliensis_GD13.RAST.CDS.4199, Nocardioides_massiliensis_GD13.RAST.CDS.2149, Nocardioides_massiliensis_GD13.RAST.CDS.2248, Nocardioides_massiliensis_GD13.RAST.CDS.1423, Nocardioides_massiliensis_GD13.RAST.CDS.3208, Nocardioides_massiliensis_GD13.RAST.CDS.2849, Nocardioides_massiliensis_GD13.RAST.CDS.664, Nocardioides_massiliensis_GD13.RAST.CDS.1501, Nocardioides_massiliensis_GD13.RAST.CDS.1503, Nocardioides_massiliensis_GD13.RAST.CDS.2771, Nocardioides_massiliensis_GD13.RAST.CDS.1500